# Cell cycle organisation > organelle division > plastid division > peptidoglycan system > peptidoglycan cross-linking > bifunctional transglycosylase and transpeptidase (PBP)

Organism: Petunia axillaris
Source: MapMan bin assignment (PLAZA 5.0)

Genes assigned to this bin (1):
- Peaxi162Scf00451g00722

Identifier: 13.6.1.8.4.1
Parent bin: Cell cycle organisation > organelle division > plastid division > peptidoglycan system > peptidoglycan cross-linking
